3,4-dihydroxybenzoate biosynthesis in Ceraceosorus bombacis

Class: Aromatic compound metabolism. Proteins placed by automatic annotation (unreviewed entries).

Sub-pathway: 3,4-dihydroxybenzoate from 3-dehydroquinate
Step 1 of 2: 3-dehydroquinate dehydratase (EC 4.2.1.10). Genes: A0A0P1BCF8
  3-dehydroquinate = 3-dehydroshikimate + H2O [RHEA:21096]
